L-arginine degradation via AST pathway in Parasphingorhabdus halotolerans

Class: Amino-acid degradation. Proteins placed by automatic annotation (unreviewed entries).

Sub-pathway: L-glutamate and succinate from L-arginine
Step 2 of 5: N-succinylarginine dihydrolase (EC 3.5.3.23). Genes: astB (HF685_15775, A0A6H2DQB8)
  N(2)-succinyl-L-arginine + 2 H2O + 2 H(+) = N(2)-succinyl-L-ornithine + 2 NH4(+) + CO2 [RHEA:19533]
